AMP biosynthesis via de novo pathway in [Anoxybacillus] calidus

Class: Purine metabolism. Proteins placed by automatic annotation (unreviewed entries).

Sub-pathway: AMP from IMP
Step 1 of 2: adenylosuccinate synthase (EC 6.3.4.4). Genes: purA (HNQ85_003194, A0A7V9Z2J2)
  IMP + L-aspartate + GTP = N(6)-(1,2-dicarboxyethyl)-AMP + GDP + phosphate + 2 H(+) [RHEA:15753]
Step 2 of 2: adenylosuccinate lyase (EC 4.3.2.2). Genes: HNQ85_002765 (A0A7W0BXW2)
  (2S)-2-[5-amino-1-(5-phospho-beta-D-ribosyl)imidazole-4-carboxamido]succinate = 5-amino-1-(5-phospho-beta-D-ribosyl)imidazole-4-carboxamide + fumarate [RHEA:23920]
  N(6)-(1,2-dicarboxyethyl)-AMP = fumarate + AMP [RHEA:16853]
